Nitrotoluene degradation - Thermodesulfovibrio obliviosus
KEGG pathway tob00633
Organism: Thermodesulfovibrio obliviosus (Prokaryotes > Bacteria > Nitrospirota > Thermodesulfovibrio)
Derived from the reference map by orthology, which does not show that the pathway is active here.
Only part of this genome's gene assignments is listed here.
Class: Metabolism > Xenobiotics biodegradation and metabolism

Reactions:
2,4-Diamino-6-nitrotoluene <=> 2,4-Diamino-6-hydroxylaminotoluene (R08034, EC 1.2.7.1). Catalysed by pyruvate ferredoxin oxidoreductase alpha subunit: porA (V4D31_03660); pyruvate ferredoxin oxidoreductase delta subunit: V4D31_03655.
2,4-Diamino-6-hydroxylaminotoluene <=> 2,4,6-Triaminotoluene (R08035, EC 1.8.1.22). Catalysed by dissimilatory sulfite reductase alpha subunit: dsrA (V4D31_09095).
